Wybutosine-tRNA(Phe) biosynthesis in Morus notabilis

Class: tRNA modification. Proteins placed by automatic annotation (unreviewed entries).

Member: tRNA 4-demethylwyosine synthase (AdoMet-dependent) (EC 4.1.3.44). Genes: L484_003329 (W9RQ06)
  N(1)-methylguanosine(37) in tRNA(Phe) + pyruvate + S-adenosyl-L-methionine = 4-demethylwyosine(37) in tRNA(Phe) + 5'-deoxyadenosine + L-methionine + CO2 + H2O [RHEA:36347]
Member: tRNA(Phe) 7-[(3-amino-3-carboxypropyl)-4-demethylwyosine(37)-N(4)]-methyltransferase (EC 2.1.1.282); tRNA(Phe) (4-demethylwyosine(37)-C(7)) aminocarboxypropyltransferase (EC 2.5.1.114). Genes: L484_007868 (W9QG17)
  4-demethyl-7-[(3S)-3-amino-3-carboxypropyl]wyosine(37) in tRNA(Phe) + S-adenosyl-L-methionine = 7-[(3S)-3-amino-3-carboxypropyl]wyosine(37) in tRNA(Phe) + S-adenosyl-L-homocysteine + H(+) [RHEA:36635]
  4-demethylwyosine(37) in tRNA(Phe) + S-adenosyl-L-methionine = 4-demethyl-7-[(3S)-3-amino-3-carboxypropyl]wyosine(37) in tRNA(Phe) + S-methyl-5'-thioadenosine + H(+) [RHEA:36355]
